Organism: Helianthus annuus
Source: MapMan bin assignment (PLAZA 5.0)

Genes assigned to this bin (1):
- HanXRQChr02g0045111

MapMan bin: Redox homeostasis > glutathione-based redox regulation > glutathione S-transferase activities > class TCHQD glutathione S-transferase
Identifier: 10.3.3.6
Parent bin: Redox homeostasis > glutathione-based redox regulation > glutathione S-transferase activities
